Pseudomonas chlororaphis (jmcamza/biotech-strains-gems): Aromatic Compound degradation
Organism: Pseudomonas chlororaphis
4 reactions and 4 genes.
The model file names no subsystems; reactions are grouped by the subsystem or pathway that their identifiers have in BiGG, VMH, KEGG or MetaCyc, so a group may be only a fragment of its pathway.

- CoA + 4 H+ + O-Succinylbenzoyl-CoA <=> Succinyl-CoA + Benzoyl-CoA in the cytosol. Benzoylsuccinyl-CoA thiolase, no gene assigned.
- 4-Hydroxybenzoate + Succinyl-CoA <=> Succinate + 4 hydroxybenoyl CoA in the cytosol. Succinyl:4-hydroxybenzoate CoA transferase, no gene assigned.
- 6 H+ + 4 hydroxybenoyl CoA + Ferredoxin (reduced form 4:2) => H2O + Benzoyl-CoA + Ferredoxin (oxidized form 4:2) in the cytosol. 4-hydroxybenzoylCoA reducatse, encoded by WP_009049604.1 and WP_038631941.1 and WP_038633399.1.
- H2O + NAD+ + 4-Hydroxybenzaldehyde => 4-Hydroxybenzoate + 2 H+ + NADH in the cytosol. VNDH 2 (EC 1.2.1.64), encoded by WP_038633247.1.